Folate transport and metabolism - Clostridium isatidis
KEGG pathway cia04981
Organism: Clostridium isatidis (Prokaryotes > Bacteria > Clostridia > Clostridium)
Genes are placed on KEGG's reference pathway by orthology. The organism may not use every step.
Class: Organismal Systems > Digestive system

Genes
  BEN51_01735: 5-formyltetrahydrofolate cyclo-ligase [K01934; EC 6.3.3.2]
  BEN51_13110: diacylglycerol kinase [K00287; EC 1.5.1.3]
  BEN51_03520: serine hydroxymethyltransferase [K00600; EC 2.1.2.1]
  BEN51_13105: thymidylate synthase [K00560; EC 2.1.1.45]
